MapMan bin: Amino acid metabolism > degradation > branched-chain amino acid > leucine > methylcrotonoyl-CoA carboxylase heterodimer > subunit alpha
Species: Hordeum vulgare
Database: MapMan bin assignment (PLAZA 5.0)
Identifier: 4.2.7.5.1.1
Parent bin: Amino acid metabolism > degradation > branched-chain amino acid > leucine > methylcrotonoyl-CoA carboxylase heterodimer

Genes assigned to this bin (1):
- Horvu_MOREX_5H01G075600
